Biosynthesis of unsaturated fatty acids - Leopardus geoffroyi (Geoffroy's cat)
KEGG pathway lgf01040
Organism: Leopardus geoffroyi (Geoffroy's cat) (Eukaryotes > Animals > Mammals > Carnivora)
The steps and any description are KEGG's general ones. This genome's genes are matched to them by orthology.
Class: Metabolism > Lipid metabolism

beta-Oxidation, peroxisome, VLCFA (module M00861, complete in this genome)
Step 1: (6Z,9Z,12Z,15Z,18Z,21Z)-Tetracosahexaenoyl-CoA => (2E,6Z,9Z,12Z,15Z,18Z,21Z)-Tetracosaheptaenoyl-CoA. (6Z,9Z,12Z,15Z,18Z,21Z)-Tetracosahexaenoyl-CoA + Oxygen <=> (2E,6Z,9Z,12Z,15Z,18Z,21Z)-Tetracosaheptaenoyl-CoA + Hydrogen peroxide (R07934, EC 1.3.3.6). Catalysed by acyl-CoA oxidase: ACOX3 (123596232), ACOX1 (123604027).
Step 2: (2E,6Z,9Z,12Z,15Z,18Z,21Z)-Tetracosaheptaenoyl-CoA => (3R,6Z,9Z,12Z,15Z,18Z,21Z)-3-Hydroxytetracosahexaenoyl-CoA. (3R,6Z,9Z,12Z,15Z,18Z,21Z)-3-Hydroxytetracosahexaenoyl-CoA <=> (2E,6Z,9Z,12Z,15Z,18Z,21Z)-Tetracosaheptaenoyl-CoA + H2O (R07935, EC 4.2.1.119). Catalysed by (3R)-3-hydroxyacyl-CoA dehydrogenase / 3a,7a,12a-trihydroxy-5b-cholest-24-enoyl-CoA hydratase / enoyl-CoA hydratase 2: HSD17B4 (123602260).
Step 3: (3R,6Z,9Z,12Z,15Z,18Z,21Z)-3-Hydroxytetracosahexaenoyl-CoA => (6Z,9Z,12Z,15Z,18Z,21Z)-3-Oxotetracosahexaenoyl-CoA. (3R,6Z,9Z,12Z,15Z,18Z,21Z)-3-Hydroxytetracosahexaenoyl-CoA + NAD+ <=> (6Z,9Z,12Z,15Z,18Z,21Z)-3-Oxotetracosahexaenoyl-CoA + NADH + H+ (R07936, EC 1.1.1.-). Catalysed by (3R)-3-hydroxyacyl-CoA dehydrogenase / 3a,7a,12a-trihydroxy-5b-cholest-24-enoyl-CoA hydratase / enoyl-CoA hydratase 2: HSD17B4.
Step 4: (6Z,9Z,12Z,15Z,18Z,21Z)-3-Oxotetracosahexaenoyl-CoA => (4Z,7Z,10Z,13Z,16Z,19Z)-Docosahexaenoyl-CoA. (4Z,7Z,10Z,13Z,16Z,19Z)-Docosahexaenoyl-CoA + Acetyl-CoA <=> CoA + (6Z,9Z,12Z,15Z,18Z,21Z)-3-Oxotetracosahexaenoyl-CoA (R07937, EC 2.3.1.16, 2.3.1.176). Catalysed by acetyl-CoA acyltransferase 1: ACAA1 (123575815); sterol carrier protein 2: SCP2 (123597904).
Step 5: New starting compound: (6Z,9Z,12Z,15Z,18Z)-Tetracosapentaenoyl-CoA => (2E,6Z,9Z,12Z,15Z,18Z)-Tetracosahexaenoyl-CoA. (6Z,9Z,12Z,15Z,18Z)-Tetracosapentaenoyl-CoA + Oxygen <=> (2E,6Z,9Z,12Z,15Z,18Z)-Tetracosahexaenoyl-CoA + Hydrogen peroxide (R07950, EC 1.3.3.6). Catalysed by acyl-CoA oxidase: ACOX3, ACOX1.
Step 6: (2E,6Z,9Z,12Z,15Z,18Z)-Tetracosahexaenoyl-CoA => (3R,6Z,9Z,12Z,15Z,18Z)-3-Hydroxytetracosapentaenoyl-CoA. (3R,6Z,9Z,12Z,15Z,18Z)-3-Hydroxytetracosapentaenoyl-CoA <=> (2E,6Z,9Z,12Z,15Z,18Z)-Tetracosahexaenoyl-CoA + H2O (R07951, EC 4.2.1.119). Catalysed by (3R)-3-hydroxyacyl-CoA dehydrogenase / 3a,7a,12a-trihydroxy-5b-cholest-24-enoyl-CoA hydratase / enoyl-CoA hydratase 2: HSD17B4.
Step 7: (3R,6Z,9Z,12Z,15Z,18Z)-3-Hydroxytetracosapentaenoyl-CoA => (6Z,9Z,12Z,15Z,18Z)-3-Oxotetracosapentaenoyl-CoA. (3R,6Z,9Z,12Z,15Z,18Z)-3-Hydroxytetracosapentaenoyl-CoA + NAD+ <=> (6Z,9Z,12Z,15Z,18Z)-3-Oxotetracosapentaenoyl-CoA + NADH + H+ (R07952, EC 1.1.1.-). Catalysed by (3R)-3-hydroxyacyl-CoA dehydrogenase / 3a,7a,12a-trihydroxy-5b-cholest-24-enoyl-CoA hydratase / enoyl-CoA hydratase 2: HSD17B4.
Step 8: (6Z,9Z,12Z,15Z,18Z)-3-Oxotetracosapentaenoyl-CoA => (4Z,7Z,10Z,13Z,16Z)-Docosapentaenoyl-CoA. (4Z,7Z,10Z,13Z,16Z)-Docosapentaenoyl-CoA + Acetyl-CoA <=> CoA + (6Z,9Z,12Z,15Z,18Z)-3-Oxotetracosapentaenoyl-CoA (R07953, EC 2.3.1.16, 2.3.1.176). Catalysed by acetyl-CoA acyltransferase 1: ACAA1; sterol carrier protein 2: SCP2.

Further reactions
* (4Z,7Z,10Z,13Z,16Z,19Z)-Docosahexaenoyl-CoA => (4Z,7Z,10Z,13Z,16Z,19Z)-Docosahexaenoic acid. (4Z,7Z,10Z,13Z,16Z,19Z)-Docosahexaenoyl-CoA + H2O <=> CoA + (4Z,7Z,10Z,13Z,16Z,19Z)-Docosahexaenoic acid (R08180, EC 3.1.2.2). Catalysed by acyl-coenzyme A thioesterase 1/2/4: ACOT4 (123584070).
* Palmitoyl-CoA => Hexadecanoic acid. Palmitoyl-CoA + H2O <=> CoA + Hexadecanoic acid (R01274, EC 3.1.2.2). Catalysed by acyl-coenzyme A thioesterase 1/2/4: ACOT4; acyl-coenzyme A thioesterase 7: ACOT7 (123597106).
* Palmitoyl-CoA => 3-Oxostearoyl-CoA + CO2 + CoA. Malonyl-CoA + Palmitoyl-CoA <=> 3-Oxostearoyl-CoA + CoA + CO2 (R07758, EC 2.3.1.199). Catalysed by elongation of very long chain fatty acids protein 6: ELOVL6 (123593832).
* 3-Oxostearoyl-CoA + NADPH + H+ => NADP+ + 3-Hydroxyoctadecanoyl-CoA. 3-Oxostearoyl-CoA + NADPH + H+ <=> 3-Hydroxyoctadecanoyl-CoA + NADP+ (R07759, EC 1.1.1.330). Catalysed by 17beta-estradiol 17-dehydrogenase / very-long-chain 3-oxoacyl-CoA reductase: HSD17B12 (123601614).
* 3-Hydroxyoctadecanoyl-CoA => (2E)-Octadecenoyl-CoA. 3-Hydroxyoctadecanoyl-CoA <=> (2E)-Octadecenoyl-CoA + H2O (R07760, EC 4.2.1.134). Catalysed by very-long-chain (3R)-3-hydroxyacyl-CoA dehydratase: HACD3 (123582866), HACD1 (123590200), HACD4 (123593175), HACD2 (123610984).
* NADPH + H+ + (2E)-Octadecenoyl-CoA => Stearoyl-CoA. (2E)-Octadecenoyl-CoA + NADPH + H+ <=> Stearoyl-CoA + NADP+ (R07761, EC 1.3.1.93). Catalysed by very-long-chain enoyl-CoA reductase: TECR (123605404).
* Stearoyl-CoA => Oleoyl-CoA. Stearoyl-CoA + 2 Ferrocytochrome b5 + Oxygen + 2 H+ <=> Oleoyl-CoA + 2 Ferricytochrome b5 + 2 H2O (R02222, EC 1.14.19.1). Catalysed by stearoyl-CoA desaturase (Delta-9 desaturase): SCD (123576954), SCD5 (123595766).
* Oleoyl-CoA => (9Z)-Octadecenoic acid. Oleoyl-CoA + H2O <=> CoA + (9Z)-Octadecenoic acid (R08176, EC 3.1.2.2). Catalysed by acyl-coenzyme A thioesterase 1/2/4: ACOT4; acyl-coenzyme A thioesterase 7: ACOT7.
* Linoleoyl-CoA => gamma-Linolenoyl-CoA. Linoleoyl-CoA + 2 Ferrocytochrome b5 + Oxygen + 2 H+ <=> gamma-Linolenoyl-CoA + 2 Ferricytochrome b5 + 2 H2O (R03814, EC 1.14.19.3). Catalysed by acyl-CoA 6-desaturase (Delta-6 desaturase): FADS2 (123601798).
* gamma-Linolenoyl-CoA => (6Z,9Z,12Z)-Octadecatrienoic acid. gamma-Linolenoyl-CoA + H2O <=> CoA + (6Z,9Z,12Z)-Octadecatrienoic acid (R08181, EC 3.1.2.2). Catalysed by acyl-coenzyme A thioesterase 1/2/4: ACOT4; acyl-coenzyme A thioesterase 7: ACOT7.
* Linoleoyl-CoA => Linoleate. Linoleoyl-CoA + H2O <=> CoA + Linoleate (R08177, EC 3.1.2.2). Catalysed by acyl-coenzyme A thioesterase 1/2/4: ACOT4; acyl-coenzyme A thioesterase 7: ACOT7.
* (9Z,12Z,15Z)-Octadecatrienoyl-CoA => (6Z,9Z,12Z,15Z)-Octadecatetraenoyl-CoA. (9Z,12Z,15Z)-Octadecatrienoyl-CoA + 2 Ferrocytochrome b5 + Oxygen + 2 H+ <=> (6Z,9Z,12Z,15Z)-Octadecatetraenoyl-CoA + 2 Ferricytochrome b5 + 2 H2O (R07933, EC 1.14.19.3). Catalysed by acyl-CoA 6-desaturase (Delta-6 desaturase): FADS2.
* (9Z,12Z,15Z)-Octadecatrienoyl-CoA => (9Z,12Z,15Z)-Octadecatrienoic acid. (9Z,12Z,15Z)-Octadecatrienoyl-CoA + H2O <=> CoA + (9Z,12Z,15Z)-Octadecatrienoic acid (R08178, EC 3.1.2.2). Catalysed by acyl-coenzyme A thioesterase 1/2/4: ACOT4; acyl-coenzyme A thioesterase 7: ACOT7.
* Oleoyl-CoA => (6Z,9Z)-Octadecadienoyl-CoA. Oleoyl-CoA + 2 Ferrocytochrome b5 + Oxygen + 2 H+ <=> (6Z,9Z)-Octadecadienoyl-CoA + 2 Ferricytochrome b5 + 2 H2O (R12167, EC 1.14.19.3). Catalysed by acyl-CoA 6-desaturase (Delta-6 desaturase): FADS2.
* Stearoyl-CoA => Octadecanoic acid. Stearoyl-CoA + H2O <=> CoA + Octadecanoic acid (R08174, EC 3.1.2.2). Catalysed by acyl-coenzyme A thioesterase 1/2/4: ACOT4; acyl-coenzyme A thioesterase 7: ACOT7.
* Eicosanoyl-CoA => Icosanoic acid. Eicosanoyl-CoA + H2O <=> CoA + Icosanoic acid (R08175, EC 3.1.2.2). Catalysed by acyl-coenzyme A thioesterase 1/2/4: ACOT4.
* (9Z,12Z,15Z,18Z,21Z)-Tetracosapentaenoyl-CoA => (6Z,9Z,12Z,15Z,18Z,21Z)-Tetracosahexaenoyl-CoA. (9Z,12Z,15Z,18Z,21Z)-Tetracosapentaenoyl-CoA + 2 Ferrocytochrome b5 + Oxygen + 2 H+ <=> (6Z,9Z,12Z,15Z,18Z,21Z)-Tetracosahexaenoyl-CoA + 2 Ferricytochrome b5 + 2 H2O (R11110, EC 1.14.19.3). Catalysed by acyl-CoA 6-desaturase (Delta-6 desaturase): FADS2.
* (9Z,12Z,15Z,18Z)-Tetracosatetraenoyl-CoA => (6Z,9Z,12Z,15Z,18Z)-Tetracosapentaenoyl-CoA. (9Z,12Z,15Z,18Z)-Tetracosatetraenoyl-CoA + 2 Ferrocytochrome b5 + Oxygen + 2 H+ <=> (6Z,9Z,12Z,15Z,18Z)-Tetracosapentaenoyl-CoA + 2 Ferricytochrome b5 + 2 H2O (R11111, EC 1.14.19.3). Catalysed by acyl-CoA 6-desaturase (Delta-6 desaturase): FADS2.
* Icosenoyl-CoA => (8Z,11Z)-Icosadienoyl-CoA. Icosenoyl-CoA + 2 Ferrocytochrome b5 + Oxygen + 2 H+ <=> (8Z,11Z)-Icosadienoyl-CoA + 2 Ferricytochrome b5 + 2 H2O (R12168, EC 1.14.19.3). Catalysed by acyl-CoA 6-desaturase (Delta-6 desaturase): FADS2.
* (8Z,11Z)-Icosadienoyl-CoA => (5Z,8Z,11Z)-Icosatrienoyl-CoA. (8Z,11Z)-Icosadienoyl-CoA + 2 Ferrocytochrome b5 + Oxygen + 2 H+ <=> (5Z,8Z,11Z)-Icosatrienoyl-CoA + 2 Ferricytochrome b5 + 2 H2O (R12169, EC 1.14.19.44). Catalysed by acyl-CoA (8-3)-desaturase (Delta-5 desaturase): FADS1 (123601799).
* (11Z,14Z,17Z)-Icosatrienoyl-CoA => (8Z,11Z,14Z,17Z)-Icosatetraenoyl-CoA. (11Z,14Z,17Z)-Icosatrienoyl-CoA + 2 Ferrocytochrome b5 + Oxygen + 2 H+ <=> (8Z,11Z,14Z,17Z)-Icosatetraenoyl-CoA + 2 Ferricytochrome b5 + 2 H2O (R12170, EC 1.14.19.3). Catalysed by acyl-CoA 6-desaturase (Delta-6 desaturase): FADS2.
* (8Z,11Z,14Z,17Z)-Icosatetraenoyl-CoA => (5Z,8Z,11Z,14Z,17Z)-Icosapentaenoyl-CoA. (8Z,11Z,14Z,17Z)-Icosatetraenoyl-CoA + 2 Ferrocytochrome b5 + Oxygen + 2 H+ <=> (5Z,8Z,11Z,14Z,17Z)-Icosapentaenoyl-CoA + 2 Ferricytochrome b5 + 2 H2O (R11060, EC 1.14.19.44). Catalysed by acyl-CoA (8-3)-desaturase (Delta-5 desaturase): FADS1.
* (5Z,8Z,11Z,14Z,17Z)-Icosapentaenoyl-CoA => (5Z,8Z,11Z,14Z,17Z)-Icosapentaenoic acid. (5Z,8Z,11Z,14Z,17Z)-Icosapentaenoyl-CoA + H2O <=> CoA + (5Z,8Z,11Z,14Z,17Z)-Icosapentaenoic acid (R08179, EC 3.1.2.2). Catalysed by acyl-coenzyme A thioesterase 1/2/4: ACOT4.
* (11Z,14Z)-Icosadienoyl-CoA => 8,11,14-Eicosatrienoyl-CoA. (11Z,14Z)-Icosadienoyl-CoA + 2 Ferrocytochrome b5 + Oxygen + 2 H+ <=> 8,11,14-Eicosatrienoyl-CoA + 2 Ferricytochrome b5 + 2 H2O (R12171, EC 1.14.19.3). Catalysed by acyl-CoA 6-desaturase (Delta-6 desaturase): FADS2.
* 8,11,14-Eicosatrienoyl-CoA => Dihomo-gamma-linolenate. 8,11,14-Eicosatrienoyl-CoA + H2O <=> CoA + Dihomo-gamma-linolenate (R08182, EC 3.1.2.2). Catalysed by acyl-coenzyme A thioesterase 1/2/4: ACOT4.
* 8,11,14-Eicosatrienoyl-CoA => Arachidonyl-CoA. 8,11,14-Eicosatrienoyl-CoA + 2 Ferrocytochrome b5 + Oxygen + 2 H+ <=> Arachidonyl-CoA + 2 Ferricytochrome b5 + 2 H2O (R11059, EC 1.14.19.44). Catalysed by acyl-CoA (8-3)-desaturase (Delta-5 desaturase): FADS1.
* Arachidonyl-CoA => Arachidonate. Arachidonyl-CoA + H2O <=> CoA + Arachidonate (R08183, EC 3.1.2.2). Catalysed by acyl-coenzyme A thioesterase 1/2/4: ACOT4.
* Palmitoyl-CoA => Sapienoyl-CoA. Palmitoyl-CoA + 2 Ferrocytochrome b5 + Oxygen + 2 H+ <=> Sapienoyl-CoA + 2 Ferricytochrome b5 + 2 H2O (R12172, EC 1.14.19.3). Catalysed by acyl-CoA 6-desaturase (Delta-6 desaturase): FADS2.
* Palmitoyl-CoA => Palmitoleoyl-CoA. Palmitoyl-CoA + 2 Ferrocytochrome b5 + Oxygen + 2 H+ <=> Palmitoleoyl-CoA + 2 Ferricytochrome b5 + 2 H2O (R12173, EC 1.14.19.1). Catalysed by stearoyl-CoA desaturase (Delta-9 desaturase): SCD, SCD5.

Other genes on the map
* BAAT (123593709): bile acid-CoA:amino acid N-acyltransferase [K00659; EC 2.3.1.65, 3.1.2.27, 3.1.2.2]
* ELOVL2 (123608041): elongation of very long chain fatty acids protein 2 [K10205; EC 2.3.1.199]
* ELOVL5 (123608522): elongation of very long chain fatty acids protein 5 [K10244; EC 2.3.1.199]
* ELOVL1 (123597743): elongation of very long chain fatty acids protein 1 [K10247; EC 2.3.1.199]
* ELOVL3 (123576999): elongation of very long chain fatty acids protein 3 [K10248; EC 2.3.1.199]
* 123590601: elongation of very long chain fatty acids protein 4 [K10249; EC 2.3.1.199]
* ELOVL4 (123608648): elongation of very long chain fatty acids protein 4 [K10249; EC 2.3.1.199]
* ELOVL7 (123606118): elongation of very long chain fatty acids protein 7 [K10250; EC 2.3.1.199]

Modules complete in this genome
* Fatty acid elongation in endoplasmic reticulum (M00415)
* beta-Oxidation, peroxisome, VLCFA (M00861)
